Pathway: caffeine pharmacokinetics pathway
Species: Rattus rattus
Database: Rat Genome Database Pathway Ontology annotations
Description: The pathway of processing - absorption, distribution, metabolism or elimination - of caffeine, a widely used stimulant of the central nervous system. Genetic variations can result in changes in the availability of the drug.
Identifier: PW:0002318
Parent terms: is a caffeine drug pathway
Evidence codes: ISO sequence orthology

Genes annotated directly (3):
- LOC116908076 (cytochrome P450 1A2): ISO from SMPDB
- Xdh (xanthine dehydrogenase): ISO from SMPDB
- LOC116890905 (cytochrome P450 2E1): ISO from SMPDB
